Lipid IV(A) biosynthesis in Gibbsiella quercinecans

Class: Glycolipid biosynthesis. Proteins placed by automatic annotation (unreviewed entries).

Sub-pathway: lipid IV(A) from (3R)-3-hydroxytetradecanoyl-[acyl-carrier-protein] and UDP-N-acetyl-alpha-D-glucosamine
Step 1 of 6: acyl-[acyl-carrier-protein]--UDP-N-acetylglucosamine O-acyltransferase (EC 2.3.1.129). Genes: lpxA (AWC35_16850, A0A250B479)
  a (3R)-hydroxyacyl-[ACP] + UDP-N-acetyl-alpha-D-glucosamine = a UDP-3-O-[(3R)-3-hydroxyacyl]-N-acetyl-alpha-D-glucosamine + holo-[ACP] [RHEA:67812]
Step 2 of 6: UDP-3-O-acyl-N-acetylglucosamine deacetylase (EC 3.5.1.108). Genes: lpxC (AWC35_08495, A0A250AZW2)
  a UDP-3-O-[(3R)-3-hydroxyacyl]-N-acetyl-alpha-D-glucosamine + H2O = a UDP-3-O-[(3R)-3-hydroxyacyl]-alpha-D-glucosamine + acetate [RHEA:67816]
Step 3 of 6: UDP-3-O-(3-hydroxymyristoyl)glucosamine N-acyltransferase (EC 2.3.1.191). Genes: lpxD (AWC35_16840, A0A250B3X3)
  a UDP-3-O-[(3R)-3-hydroxyacyl]-alpha-D-glucosamine + a (3R)-hydroxyacyl-[ACP] = a UDP-2-N,3-O-bis[(3R)-3-hydroxyacyl]-alpha-D-glucosamine + holo-[ACP] + H(+) [RHEA:53836]
  UDP-3-O-[(3R)-3-hydroxytetradecanoyl]-alpha-D-glucosamine + (3R)-hydroxytetradecanoyl-[ACP] = UDP-2-N,3-O-bis[(3R)-3-hydroxytetradecanoyl]-alpha-D-glucosamine + holo-[ACP] + H(+) [RHEA:17817]
Step 4 of 6: UDP-2,3-diacylglucosamine diphosphatase (EC 3.6.1.54). Genes: lpxH (AWC35_06075, A0A250AZ14)
  UDP-2-N,3-O-bis[(3R)-3-hydroxytetradecanoyl]-alpha-D-glucosamine + H2O = 2-N,3-O-bis[(3R)-3-hydroxytetradecanoyl]-alpha-D-glucosaminyl 1-phosphate + UMP + 2 H(+) [RHEA:25213]
Step 5 of 6: lipid-A-disaccharide synthase (EC 2.4.1.182). Genes: lpxB (AWC35_16855, A0A250B418)
  a lipid X + a UDP-2-N,3-O-bis[(3R)-3-hydroxyacyl]-alpha-D-glucosamine = a lipid A disaccharide + UDP + H(+) [RHEA:67828]
  2-N,3-O-bis[(3R)-3-hydroxytetradecanoyl]-alpha-D-glucosaminyl 1-phosphate + UDP-2-N,3-O-bis[(3R)-3-hydroxytetradecanoyl]-alpha-D-glucosamine = lipid A disaccharide (E. coli) + UDP + H(+) [RHEA:22668]
Step 6 of 6: tetraacyldisaccharide 4'-kinase (EC 2.7.1.130). Genes: lpxK (AWC35_20215, A0A250B5N8)
  a lipid A disaccharide + ATP = a lipid IVA + ADP + H(+) [RHEA:67840]
